Phospholipid metabolism in Bartonella ancashensis

Class: Lipid metabolism. Proteins placed by automatic annotation (unreviewed entries).

Member: acyl phosphate:glycerol-3-phosphate acyltransferase (EC 2.3.1.275). Genes: plsY (PU02_0944, A0A0M4L798)
  an acyl phosphate + sn-glycerol 3-phosphate = a 1-acyl-sn-glycero-3-phosphate + phosphate [RHEA:34075]
Member: phosphate acyltransferase (EC 2.3.1.274). Genes: plsX (PU02_1034, A0A0M5KSQ8)
  a fatty acyl-[ACP] + phosphate = an acyl phosphate + holo-[ACP] [RHEA:42292]
